Pathway: C5-Branched dibasic acid metabolism - Chromobacterium sp. ATCC 53434
KEGG pathway chro00660
Organism: Chromobacterium sp. ATCC 53434 (Prokaryotes > Bacteria > Betaproteobacteria > Chromobacterium)
Projected from a reference pathway through KEGG orthologs, so not all of it need apply to this organism.
Class: Metabolism > Carbohydrate metabolism

Isoleucine biosynthesis, pyruvate => 2-oxobutanoate (module M00535, partly present)
(1) Pyruvate => (R)-2-Methylmalate. Reaction R07399. No gene is listed for this step.
(2) (R)-2-Methylmalate <=> 2-Methylmaleate. (R)-2-Methylmalate <=> 2-Methylmaleate + H2O (R03896, EC 4.2.1.35). Catalysed by 3-isopropylmalate/(R)-2-methylmalate dehydratase large subunit: leuC (CXB49_07830), leuC (CXB49_11815); 3-isopropylmalate/(R)-2-methylmalate dehydratase small subunit: leuD (CXB49_07840), leuD (CXB49_11820).
(3) 2-Methylmaleate <=> D-erythro-3-Methylmalate. 2-Methylmaleate + H2O <=> D-erythro-3-Methylmalate (R03898, EC 4.2.1.35). Catalysed by 3-isopropylmalate/(R)-2-methylmalate dehydratase large subunit: leuC; 3-isopropylmalate/(R)-2-methylmalate dehydratase small subunit: leuD.
(4) D-erythro-3-Methylmalate <=> 2-Oxobutanoate. 2-Oxobutanoate + CO2 + NADH + H+ <=> D-erythro-3-Methylmalate + NAD+ (R00994, EC 1.1.1.85). Catalysed by 3-isopropylmalate dehydrogenase: leuB (CXB49_07855).

Further reactions
- Pyruvate => (S)-2-Acetolactate. (S)-2-Acetolactate + CO2 <=> 2 Pyruvate (R00226, EC 2.2.1.6). Catalysed by acetolactate synthase I/II/III large subunit: CXB49_01915, ilvB (CXB49_22650); acetolactate synthase I/III small subunit: CXB49_22655.
- Itaconate <=> Itaconyl-CoA. ATP + Itaconate + CoA <=> ADP + Orthophosphate + Itaconyl-CoA (R02404, EC 6.2.1.5). Catalysed by succinyl-CoA synthetase alpha subunit: CXB49_16805; succinyl-CoA synthetase beta subunit: CXB49_16810.
